Tricarboxylic acid cycle in Gordonia sputi NBRC 100414

Class: Carbohydrate metabolism. Proteins placed by automatic annotation (unreviewed entries).

Sub-pathway: succinyl-CoA from 2-oxoglutarate (dehydrogenase route)
Step 1 of 1: dihydrolipoyllysine-residue succinyltransferase (EC 2.3.1.61); oxoglutarate dehydrogenase (succinyl-transferring) (EC 1.2.4.2). Genes: sucA (GOSPT_059_00500, H5U0D0)
  N(6)-[(R)-dihydrolipoyl]-L-lysyl-[protein] + succinyl-CoA = N(6)-[(R)-S(8)-succinyldihydrolipoyl]-L-lysyl-[protein] + CoA [RHEA:15213]
  N(6)-[(R)-lipoyl]-L-lysyl-[protein] + 2-oxoglutarate + H(+) = N(6)-[(R)-S(8)-succinyldihydrolipoyl]-L-lysyl-[protein] + CO2 [RHEA:12188]

Sub-pathway: succinate from succinyl-CoA (ligase route)
Step 1 of 1: succinate--CoA ligase (ADP-forming) (EC 6.2.1.5); succinate--CoA ligase (GDP-forming) (EC 6.2.1.4). Genes: sucD (GOSPT_095_00480, H5U3E9), sucC (GOSPT_095_00490, H5U3F0)
  succinate + ATP + CoA = succinyl-CoA + ADP + phosphate [RHEA:17661]
  GTP + succinate + CoA = succinyl-CoA + GDP + phosphate [RHEA:22120]

Sub-pathway: fumarate from succinate (eukaryal route)
Step 1 of 1: succinate dehydrogenase (EC 1.3.5.1). Genes: sdhA (GOSPT_115_00300, H5U4W5)
  a quinone + succinate = fumarate + a quinol [RHEA:40523]

Sub-pathway: (S)-malate from fumarate
Step 1 of 1: fumarate hydratase (EC 4.2.1.2). Genes: fumC (GOSPT_116_00070, H5U540)
  (S)-malate = fumarate + H2O [RHEA:12460]

Sub-pathway: oxaloacetate from (S)-malate (quinone route)
Step 1 of 1: malate dehydrogenase (quinone) (EC 1.1.5.4). Genes: mqo (GOSPT_051_00120, H5TZ52)
  (S)-malate + a quinone = a quinol + oxaloacetate [RHEA:46012]

Sub-pathway: isocitrate from oxaloacetate
Step 1 of 2: citrate synthase (unknown stereospecificity) (EC 2.3.3.16); citrate (Si)-synthase (EC 2.3.3.1). Genes: gltA (GOSPT_025_00450, H5TX03), prpC (GOSPT_059_01110, H5U0J1), gltA (GOSPT_141_00050, H5U799)
  oxaloacetate + acetyl-CoA + H2O = citrate + CoA + H(+) [RHEA:16845]
Step 2 of 2: aconitate hydratase (EC 4.2.1.3); 2-methylisocitrate dehydratase (EC 4.2.1.99). Genes: acn (GOSPT_022_01130, H5TWB1)
  citrate = D-threo-isocitrate [RHEA:10336]
  (2S,3R)-3-hydroxybutane-1,2,3-tricarboxylate = 2-methyl-cis-aconitate + H2O [RHEA:17941]

Not placed at a step:
Other members. Genes: GOSPT_025_00440 (H5TX02), GOSPT_079_00090 (H5U204)
